# Coenzyme metabolism > iron-sulfur cluster assembly machinery > plastidial SUF system > transfer phase

Organism: Davidia involucrata
Source: MapMan bin assignment (PLAZA 5.0)

Coenzyme metabolism > iron-sulfur cluster assembly machinery > plastidial SUF system > transfer phase > scaffold protein (SUF-A) (2):
- Dinv19472
- Dinv42676

Coenzyme metabolism > iron-sulfur cluster assembly machinery > plastidial SUF system > transfer phase > scaffold protein (NFU1/2/3) (5):
Dinv00086, Dinv07475, Dinv12117, Dinv19399, Dinv19562

Coenzyme metabolism > iron-sulfur cluster assembly machinery > plastidial SUF system > transfer phase > scaffold protein (HCF101) (1):
Dinv36606

Coenzyme metabolism > iron-sulfur cluster assembly machinery > plastidial SUF system > transfer phase > assembly factor (IBA57) (1):
Dinv19376

Coenzyme metabolism > iron-sulfur cluster assembly machinery > plastidial SUF system > transfer phase > redox-dependent regulator (BolA4) (1):
Dinv19309

Coenzyme metabolism > iron-sulfur cluster assembly machinery > plastidial SUF system > transfer phase > redox-dependent regulator (BolA2) (1):
- Dinv09934

Identifier: 7.11.1.2
Parent bin: Coenzyme metabolism > iron-sulfur cluster assembly machinery > plastidial SUF system
Child terms with annotated genes: Coenzyme metabolism > iron-sulfur cluster assembly machinery > plastidial SUF system > transfer phase > scaffold protein (SUF-A) (2); Coenzyme metabolism > iron-sulfur cluster assembly machinery > plastidial SUF system > transfer phase > scaffold protein (NFU1/2/3) (5); Coenzyme metabolism > iron-sulfur cluster assembly machinery > plastidial SUF system > transfer phase > scaffold protein (HCF101) (1); Coenzyme metabolism > iron-sulfur cluster assembly machinery > plastidial SUF system > transfer phase > assembly factor (IBA57) (1); Coenzyme metabolism > iron-sulfur cluster assembly machinery > plastidial SUF system > transfer phase > redox-dependent regulator (BolA4) (1); Coenzyme metabolism > iron-sulfur cluster assembly machinery > plastidial SUF system > transfer phase > redox-dependent regulator (BolA2) (1)
